DNA replication in Chlamydia felis Fe/C-56

Class: Genetic information processing. Proteins placed by automatic annotation (unreviewed entries).

Member: ribonucleoside-diphosphate reductase (EC 1.17.4.1). Genes: nrdB (CF0238, Q255M8), nrdA (CF0237, Q255M9)
  a 2'-deoxyribonucleoside 5'-diphosphate + [thioredoxin]-disulfide + H2O = a ribonucleoside 5'-diphosphate + [thioredoxin]-dithiol [RHEA:23252]
